IMP biosynthesis via de novo pathway in Cyanobium usitatum str. Tous

Class: Purine metabolism. Proteins placed by automatic annotation (unreviewed entries).

Sub-pathway: IMP from 5-formamido-1-(5-phospho-D-ribosyl)imidazole-4-carboxamide
Step 1 of 1: IMP cyclohydrolase (EC 3.5.4.10); phosphoribosylaminoimidazolecarboxamide formyltransferase (EC 2.1.2.3). Genes: purH (C7K55_08300, A0A2P7MV39)
  IMP + H2O = 5-formamido-1-(5-phospho-D-ribosyl)imidazole-4-carboxamide [RHEA:18445]
  (6R)-10-formyltetrahydrofolate + 5-amino-1-(5-phospho-beta-D-ribosyl)imidazole-4-carboxamide = 5-formamido-1-(5-phospho-D-ribosyl)imidazole-4-carboxamide + (6S)-5,6,7,8-tetrahydrofolate [RHEA:22192]

Sub-pathway: N(1)-(5-phospho-D-ribosyl)glycinamide from 5-phospho-alpha-D-ribose 1-diphosphate
Step 1 of 2: amidophosphoribosyltransferase (EC 2.4.2.14). Genes: purF (C7K55_09700, A0A2P7MU08)
  5-phospho-beta-D-ribosylamine + L-glutamate + diphosphate = 5-phospho-alpha-D-ribose 1-diphosphate + L-glutamine + H2O [RHEA:14905]
Step 2 of 2: phosphoribosylamine--glycine ligase (EC 6.3.4.13). Genes: purD (C7K55_04785, A0A2P7MYJ5)
  5-phospho-beta-D-ribosylamine + glycine + ATP = N(1)-(5-phospho-beta-D-ribosyl)glycinamide + ADP + phosphate + H(+) [RHEA:17453]

Sub-pathway: N(2)-formyl-N(1)-(5-phospho-D-ribosyl)glycinamide from N(1)-(5-phospho-D-ribosyl)glycinamide (10-formyl THF route)
Step 1 of 1: phosphoribosylglycinamide formyltransferase 1 (EC 2.1.2.2). Genes: purN (C7K55_01800, A0A2P7N1W9)
  N(1)-(5-phospho-beta-D-ribosyl)glycinamide + (6R)-10-formyltetrahydrofolate = N(2)-formyl-N(1)-(5-phospho-beta-D-ribosyl)glycinamide + (6S)-5,6,7,8-tetrahydrofolate + H(+) [RHEA:15053]

Sub-pathway: N(2)-formyl-N(1)-(5-phospho-D-ribosyl)glycinamide from N(1)-(5-phospho-D-ribosyl)glycinamide (formate route)
Step 1 of 1: phosphoribosylglycinamide formyltransferase 2 (EC 6.3.1.21). Genes: purT (C7K55_06280, A0A2P7MWQ2)
  N(1)-(5-phospho-beta-D-ribosyl)glycinamide + formate + ATP = N(2)-formyl-N(1)-(5-phospho-beta-D-ribosyl)glycinamide + ADP + phosphate + H(+) [RHEA:24829]

Sub-pathway: 5-amino-1-(5-phospho-D-ribosyl)imidazole from N(2)-formyl-N(1)-(5-phospho-D-ribosyl)glycinamide
Step 1 of 2: phosphoribosylformylglycinamidine synthase (EC 6.3.5.3). Genes: purL (C7K55_09705, A0A2P7MU52), purS (C7K55_02285, A0A2P7N038)
  N(2)-formyl-N(1)-(5-phospho-beta-D-ribosyl)glycinamide + L-glutamine + ATP + H2O = 2-formamido-N(1)-(5-O-phospho-beta-D-ribosyl)acetamidine + L-glutamate + ADP + phosphate + H(+) [RHEA:17129]
Step 1 of 2: phosphoribosylformylglycinamidine synthase (EC 6.3.5.3); glutaminase (EC 3.5.1.2). Genes: purQ (C7K55_02280, A0A2P7N010)
  N(2)-formyl-N(1)-(5-phospho-beta-D-ribosyl)glycinamide + L-glutamine + ATP + H2O = 2-formamido-N(1)-(5-O-phospho-beta-D-ribosyl)acetamidine + L-glutamate + ADP + phosphate + H(+) [RHEA:17129]
  L-glutamine + H2O = L-glutamate + NH4(+) [RHEA:15889]
Step 2 of 2: phosphoribosylformylglycinamidine cyclo-ligase (EC 6.3.3.1). Genes: purM (C7K55_08685, A0A2P7MUA8)
  2-formamido-N(1)-(5-O-phospho-beta-D-ribosyl)acetamidine + ATP = 5-amino-1-(5-phospho-beta-D-ribosyl)imidazole + ADP + phosphate + H(+) [RHEA:23032]

Sub-pathway: 5-amino-1-(5-phospho-D-ribosyl)imidazole-4-carboxylate from 5-amino-1-(5-phospho-D-ribosyl)imidazole (N5-CAIR route)
Step 1 of 2: 5-(carboxyamino)imidazole ribonucleotide synthase (EC 6.3.4.18). Genes: purK (C7K55_01555, A0A2P7N246)
  5-amino-1-(5-phospho-beta-D-ribosyl)imidazole + hydrogencarbonate + ATP = 5-carboxyamino-1-(5-phospho-D-ribosyl)imidazole + ADP + phosphate + 2 H(+) [RHEA:19317]
Step 2 of 2: 5-(carboxyamino)imidazole ribonucleotide mutase (EC 5.4.99.18). Genes: purE (C7K55_10510, A0A2P7MT57)
  5-carboxyamino-1-(5-phospho-D-ribosyl)imidazole + H(+) = 5-amino-1-(5-phospho-D-ribosyl)imidazole-4-carboxylate [RHEA:13193]

Sub-pathway: 5-amino-1-(5-phospho-D-ribosyl)imidazole-4-carboxamide from 5-amino-1-(5-phospho-D-ribosyl)imidazole-4-carboxylate
Step 1 of 2: phosphoribosylaminoimidazolesuccinocarboxamide synthase (EC 6.3.2.6). Genes: purC (C7K55_04775, A0A2P7MYD0)
  5-amino-1-(5-phospho-D-ribosyl)imidazole-4-carboxylate + L-aspartate + ATP = (2S)-2-[5-amino-1-(5-phospho-beta-D-ribosyl)imidazole-4-carboxamido]succinate + ADP + phosphate + 2 H(+) [RHEA:22628]
Step 2 of 2: adenylosuccinate lyase (EC 4.3.2.2). Genes: C7K55_05165 (A0A2P7MYP2)
  N(6)-(1,2-dicarboxyethyl)-AMP = fumarate + AMP [RHEA:16853]
  (2S)-2-[5-amino-1-(5-phospho-beta-D-ribosyl)imidazole-4-carboxamido]succinate = 5-amino-1-(5-phospho-beta-D-ribosyl)imidazole-4-carboxamide + fumarate [RHEA:23920]

Sub-pathway: formate from 10-formyl-5,6,7,8-tetrahydrofolate
Step 1 of 1: formyltetrahydrofolate deformylase (EC 3.5.1.10). Genes: purU (C7K55_06350, A0A2P7MWR2)
  (6R)-10-formyltetrahydrofolate + H2O = (6S)-5,6,7,8-tetrahydrofolate + formate + H(+) [RHEA:19833]
